Pathway: Glyoxylate and dicarboxylate metabolism - Bosea sp. PAMC 26642
KEGG pathway bop00630
Organism: Bosea sp. PAMC 26642 (Prokaryotes > Bacteria > Alphaproteobacteria > Allobosea)
Projected from a reference pathway through KEGG orthologs, so not all of it need apply to this organism.
Class: Metabolism > Carbohydrate metabolism

Propanoyl-CoA metabolism, propanoyl-CoA => succinyl-CoA (module M00741, complete in this genome):
(1) Propanoyl-CoA => (S)-Methylmalonyl-CoA. ATP + Propanoyl-CoA + HCO3- <=> ADP + Orthophosphate + (S)-Methylmalonyl-CoA (R01859, EC 6.4.1.3). Catalysed by propionyl-CoA carboxylase alpha subunit: AXW83_24840; propionyl-CoA carboxylase beta subunit: AXW83_09575.
(2) (S)-Methylmalonyl-CoA => (R)-Methylmalonyl-CoA. (R)-Methylmalonyl-CoA <=> (S)-Methylmalonyl-CoA (R02765, EC 5.1.99.1). Catalysed by methylmalonyl-CoA/ethylmalonyl-CoA epimerase: AXW83_06840.
(3) (R)-Methylmalonyl-CoA <=> Succinyl-CoA (R00833, EC 5.4.99.2). Catalysed by methylmalonyl-CoA mutase: AXW83_01875, AXW83_01900.

Ethylmalonyl pathway (module M00373, partly present):
(1) Acetyl-CoA => Acetoacetyl-CoA. 2 Acetyl-CoA <=> CoA + Acetoacetyl-CoA (R00238, EC 2.3.1.9). Catalysed by acetyl-CoA C-acetyltransferase: AXW83_00055, AXW83_15345, AXW83_14175, AXW83_14360, AXW83_16315.
(2) Acetoacetyl-CoA => (R)-3-Hydroxybutanoyl-CoA. (R)-3-Hydroxybutanoyl-CoA + NADP+ <=> Acetoacetyl-CoA + NADPH + H+ (R01977, EC 1.1.1.36). Catalysed by acetoacetyl-CoA reductase: AXW83_16325.
(3) (R)-3-Hydroxybutanoyl-CoA => Crotonoyl-CoA. (R)-3-Hydroxybutanoyl-CoA <=> Crotonoyl-CoA + H2O (R03027, EC 4.2.1.55). Catalysed by 3-hydroxybutyryl-CoA dehydratase: AXW83_00110.
(4) Crotonoyl-CoA => (2S)-Ethylmalonyl-CoA. (2S)-Ethylmalonyl-CoA + NADP+ <=> Crotonoyl-CoA + CO2 + NADPH + H+ (R09291, EC 1.3.1.85). Catalysed by crotonyl-CoA carboxylase/reductase: AXW83_03430.
(5) (2S)-Ethylmalonyl-CoA <=> (2R)-Ethylmalonyl-CoA (R09979, EC 5.1.99.1). Catalysed by methylmalonyl-CoA/ethylmalonyl-CoA epimerase: AXW83_06840.
(6) (2R)-Ethylmalonyl-CoA <=> (2S)-Methylsuccinyl-CoA (R09292, EC 5.4.99.63). Catalysed by ethylmalonyl-CoA mutase: AXW83_14150.
(7) (2S)-Methylsuccinyl-CoA => 2-Methylfumaryl-CoA. (2S)-Methylsuccinyl-CoA + Electron-transferring flavoprotein <=> 2-Methylfumaryl-CoA + Reduced electron-transferring flavoprotein (R09293, EC 1.3.8.12). Catalysed by (2S)-methylsuccinyl-CoA dehydrogenase: AXW83_03455.
(8) 2-Methylfumaryl-CoA => L-erythro-3-Methylmalyl-CoA. L-erythro-3-Methylmalyl-CoA <=> 2-Methylfumaryl-CoA + H2O (R05076, EC 4.2.1.148). Catalysed by 2-methylfumaryl-CoA hydratase: AXW83_18685.
(9) L-erythro-3-Methylmalyl-CoA => Propanoyl-CoA + Glyoxylate. Propanoyl-CoA + Glyoxylate <=> L-erythro-3-Methylmalyl-CoA (R00934, EC 4.1.3.24). Catalysed by malyl-CoA/(S)-citramalyl-CoA lyase: AXW83_07320.
(10) Glyoxylate <=> L-Malyl-CoA. L-Malyl-CoA <=> Acetyl-CoA + Glyoxylate (R00473, EC 4.1.3.24). Catalysed by malyl-CoA/(S)-citramalyl-CoA lyase: AXW83_07320.
(11) L-Malyl-CoA => (S)-Malate. Reaction R10612. No gene is listed for this step.
(12) From the product of step 9: Propanoyl-CoA => (S)-Methylmalonyl-CoA. Reaction R01859 (AXW83_24840, AXW83_09575), as in step 1 of module M00741.
(13) (S)-Methylmalonyl-CoA => (R)-Methylmalonyl-CoA. Reaction R02765 (AXW83_06840), as in step 2 of module M00741.
(14) (R)-Methylmalonyl-CoA => Succinyl-CoA. Reaction R00833 (AXW83_01875, AXW83_01900), as in step 3 of module M00741.

Glyoxylate cycle (module M00012, partly present):
(1) Acetyl-CoA + Oxaloacetate <=> Citrate. Citrate + CoA <=> Acetyl-CoA + H2O + Oxaloacetate (R00351, EC 2.3.3.1). Catalysed by citrate synthase: gltA (AXW83_07145).
(2) Citrate <=> cis-Aconitate. Citrate <=> cis-Aconitate + H2O (R01325, EC 4.2.1.3). Catalysed by aconitate hydratase: AXW83_19025.
(3) cis-Aconitate <=> Isocitrate. Isocitrate <=> cis-Aconitate + H2O (R01900, EC 4.2.1.3). Catalysed by aconitate hydratase: AXW83_19025.
(4) Isocitrate => Glyoxylate. Reaction R00479. No gene is listed for this step.
(5) Acetyl-CoA + Glyoxylate => (S)-Malate. (S)-Malate + CoA <=> Acetyl-CoA + H2O + Glyoxylate (R00472, EC 2.3.3.9). Catalysed by malate synthase: AXW83_13645. Alternatively: Reaction R00473 (AXW83_07320), as in step 10 of module M00373. Then: L-Malyl-CoA + H2O <=> (S)-Malate + CoA (R10612). No gene is listed for this reaction.
(6) (S)-Malate <=> Oxaloacetate. (S)-Malate + NAD+ <=> Oxaloacetate + NADH + H+ (R00342, EC 1.1.1.37). Catalysed by malate dehydrogenase: AXW83_16085.

Further reactions:
- 2-Phosphoglycolate => Glycolate. 2-Phosphoglycolate + H2O <=> Glycolate + Orthophosphate (R01334, EC 3.1.3.18). Catalysed by phosphoglycolate phosphatase: AXW83_08440.
- Glycolate + Oxygen <=> Glyoxylate + Hydrogen peroxide (R00475, EC 1.1.3.15). Catalysed by glycolate dehydrogenase FAD-linked subunit: AXW83_01125; glycolate dehydrogenase FAD-binding subunit: AXW83_01120; glycolate dehydrogenase iron-sulfur subunit: AXW83_01115.
- Hydrogen peroxide => Oxygen. 2 Hydrogen peroxide <=> Oxygen + 2 H2O (R00009, EC 1.11.1.6). Catalysed by catalase: AXW83_25195.
- Glyoxylate + L-Glutamate => 2-Oxoglutarate + Glycine. Glycine + 2-Oxoglutarate <=> Glyoxylate + L-Glutamate (R00372, EC 2.6.1.44). Catalysed by alanine-glyoxylate transaminase / serine-glyoxylate transaminase / serine-pyruvate transaminase: AXW83_13620.
- Glyoxylate => Glycine. L-Alanine + Glyoxylate <=> Pyruvate + Glycine (R00369, EC 2.6.1.44). Catalysed by alanine-glyoxylate transaminase / serine-glyoxylate transaminase / serine-pyruvate transaminase: AXW83_13620.
- Glycine => L-Serine. 5,10-Methylenetetrahydrofolate + Glycine + H2O <=> Tetrahydrofolate + L-Serine (R00945, EC 2.1.2.1). Catalysed by glycine hydroxymethyltransferase: AXW83_09155, glyA (AXW83_03745).
- L-Serine + Glyoxylate <=> Hydroxypyruvate + Glycine (R00588, EC 2.6.1.45). Catalysed by alanine-glyoxylate transaminase / serine-glyoxylate transaminase / serine-pyruvate transaminase: AXW83_13620.
- Hydroxypyruvate => D-Glycerate. D-Glycerate + NAD+ <=> Hydroxypyruvate + NADH + H+ (R01388, EC 1.1.1.26, 1.1.1.81). Catalysed by glyoxylate reductase: AXW83_24660; glyoxylate/hydroxypyruvate reductase: AXW83_01555, AXW83_12345, AXW83_14790.
- Hydroxypyruvate => D-Glycerate. D-Glycerate + NADP+ <=> Hydroxypyruvate + NADPH + H+ (R01392, EC 1.1.1.79, 1.1.1.81). Catalysed by glyoxylate/hydroxypyruvate reductase: AXW83_01555, AXW83_12345, AXW83_14790.
- Glycine => Ammonia. Glycine + Tetrahydrofolate + NAD+ <=> 5,10-Methylenetetrahydrofolate + Ammonia + CO2 + NADH + H+ (R01221, EC 1.4.1.27). Catalysed by glycine cleavage system P protein (glycine dehydrogenase) subunit 1: AXW83_00445; glycine cleavage system P protein (glycine dehydrogenase) subunit 2: AXW83_00450; dihydrolipoyl dehydrogenase: AXW83_07545, AXW83_16120; glycine cleavage system T protein (aminomethyltransferase): gcvT (AXW83_00435); glycine cleavage system H protein: AXW83_00440.
- Formate <=> CO2. Formate + NAD+ <=> H+ + CO2 + NADH (R00519, EC 1.17.1.9). Catalysed by formate dehydrogenase major subunit: AXW83_00005; formate dehydrogenase iron-sulfur subunit: AXW83_00010; formate dehydrogenase subunit gamma: AXW83_00015.
- Glycolate <=> Glyoxylate. Glycolate + NADP+ <=> Glyoxylate + NADPH + H+ (R00465, EC 1.1.1.79). Catalysed by glyoxylate/hydroxypyruvate reductase: AXW83_01555, AXW83_12345, AXW83_14790.
- Glycolate => Glyoxylate. Glycolate + Acceptor <=> Glyoxylate + Reduced acceptor (R00476, EC 1.1.99.14). Catalysed by glycolate dehydrogenase FAD-linked subunit: AXW83_01125; glycolate dehydrogenase FAD-binding subunit: AXW83_01120; glycolate dehydrogenase iron-sulfur subunit: AXW83_01115.
- Glycolate <=> Glyoxylate. Glycolate + NAD+ <=> Glyoxylate + NADH + H+ (R00717, EC 1.1.1.26). Catalysed by glyoxylate reductase: AXW83_24660.
- L-Glutamate => L-Glutamine. ATP + L-Glutamate + Ammonia <=> ADP + Orthophosphate + L-Glutamine (R00253, EC 6.3.1.2). Catalysed by glutamine synthetase: glnA (AXW83_07610).
- D-Glycerate => 2-Phospho-D-glycerate. D-Glycerate + ATP <=> 2-Phospho-D-glycerate + ADP (R08572, EC 2.7.1.165). Catalysed by glycerate 2-kinase: AXW83_16790.
- Acetate => Acetyl-CoA. ATP + Acetate + CoA <=> AMP + Diphosphate + Acetyl-CoA (R00235, EC 6.2.1.1). Catalysed by acetyl-CoA synthetase: AXW83_14080, AXW83_14200, AXW83_17305.
- 4-Hydroxy-2-oxoglutarate <=> Pyruvate + Glyoxylate (R00470, EC 4.1.3.42). Catalysed by 2-dehydro-3-deoxyphosphogluconate aldolase / (4S)-4-hydroxy-2-oxoglutarate aldolase: AXW83_26120.
- N-Formylderivatives => Formate. N-Formyl-L-glutamate + H2O <=> Formate + L-Glutamate (R00525, EC 3.5.1.68). Catalysed by N-formylglutamate deformylase: AXW83_25990.
- N-Formylderivatives => Formate. 10-Formyltetrahydrofolate + H2O <=> Formate + Tetrahydrofolate (R00944, EC 3.5.1.10). Catalysed by formyltetrahydrofolate deformylase: purU (AXW83_05430).
- N-Formylderivatives => Formate. L-Formylkynurenine + H2O <=> Formate + L-Kynurenine (R01959, EC 3.5.1.9). Catalysed by arylformamidase: AXW83_01795.
- meso-Tartaric acid <=> 2-Hydroxy-3-oxosuccinate. meso-Tartaric acid + NAD+ <=> 2-Hydroxy-3-oxosuccinate + NADH + H+ (R02545, EC 1.1.1.93). Catalysed by tartrate dehydrogenase/decarboxylase / D-malate dehydrogenase: AXW83_00860, AXW83_13310.
- (R,R)-Tartaric acid <=> 2-Hydroxy-3-oxosuccinate. (R,R)-Tartaric acid + NAD+ <=> 2-Hydroxy-3-oxosuccinate + NADH + H+ (R06180, EC 1.1.1.93). Catalysed by tartrate dehydrogenase/decarboxylase / D-malate dehydrogenase: AXW83_00860, AXW83_13310.

Modules complete in this genome:
- Propanoyl-CoA metabolism, propanoyl-CoA => succinyl-CoA (M00741)
- Glycine cleavage system (M00621)
